EMBL GEMs Flavihumibacter petaseus NBRC 106054: Glycolysis / Gluconeogenesis
Organism: Flavihumibacter petaseus NBRC 106054
22 reactions and 26 genes.
The model file names no subsystems; reactions are grouped by the subsystem or pathway that their identifiers have in BiGG, VMH, KEGG or MetaCyc, so a group may be only a fragment of its pathway.

- Ethanol + NADP+ ⇌ Acetaldehyde + H+ + NADPH in the cytosol. Alcohol dehydrogenase (ethanol, NADP) (EC 1.1.1.1, 1.1.1.184, 1.1.1.2), encoded by WP_046367114.1 or WP_046369020.1.
- D-Glycerate 2-phosphate ⇌ H2O + Phosphoenolpyruvate in the cytosol. Enolase (EC 4.2.1.11), encoded by WP_046368469.1.
- ADP + H+ + Phosphoenolpyruvate → ATP + Pyruvate in the cytosol. Pyruvate kinase (EC 2.7.1.40), encoded by WP_046367493.1 or WP_083990257.1.
- ATP + H2O + Pyruvate → AMP + 2 H+ + Phosphoenolpyruvate + Phosphate in the cytosol. Phosphoenolpyruvate synthase (EC 2.7.9.2), encoded by WP_046368981.1.
- D-Glucose 1-phosphate + H2O → D-Glucose + Phosphate in the periplasm. Glucose-1-phosphatase (EC 3.1.3.10), encoded by WP_046371364.1.
- ATP + D-Glucose → ADP + D-Glucose 6-phosphate + H+ in the cytosol. Hexokinase (D-glucose:ATP) (EC 2.7.1.2), encoded by WP_046368347.1 or WP_046369259.1 or WP_046371361.1.
- D-Glucose 6-phosphate ⇌ D-Fructose 6-phosphate in the cytosol. Glucose-6-phosphate isomerase (EC 5.3.1.9), encoded by WP_046369724.1.
- D-Fructose 6-phosphate ⇌ Dihydroxyacetone + Glyceraldehyde 3-phosphate in the cytosol. Fructose 6-phosphate aldolase (EC 4.1.2), no gene assigned.
- D-Fructose 1,6-bisphosphate ⇌ Dihydroxyacetone phosphate + Glyceraldehyde 3-phosphate in the cytosol. Fructose-bisphosphate aldolase (EC 4.1.2.13), encoded by WP_046371575.1.
- Dihydroxyacetone phosphate ⇌ Glyceraldehyde 3-phosphate in the cytosol. Triose-phosphate isomerase (EC 5.3.1.1), encoded by WP_046369760.1 or WP_046370777.1.
- Glyceraldehyde 3-phosphate + NAD+ + Phosphate ⇌ 3-Phospho-D-glyceroyl phosphate + H+ + NADH in the cytosol. Glyceraldehyde-3-phosphate dehydrogenase (EC 1.2.1.59), encoded by WP_046369141.1 or WP_046370778.1.
- 3-Phospho-D-glyceroyl phosphate + H+ + NADPH → Glyceraldehyde 3-phosphate + NADP+ + Phosphate in the cytosol. Glyceraldehyde-3-phosphate dehydrogenase (NAD(P)+) (phosphorylating) (EC 1.2.1.59), encoded by WP_046369141.1.
- 3-Phospho-D-glycerate + ATP ⇌ 3-Phospho-D-glyceroyl phosphate + ADP in the cytosol. Phosphoglycerate kinase (EC 2.7.2.3), encoded by WP_046370777.1.
- ATP + D-Fructose 6-phosphate → ADP + D-Fructose 1,6-bisphosphate + H+ in the cytosol. Phosphofructokinase (EC 2.7.1.11), encoded by WP_046369534.1.
- D-Fructose 1,6-bisphosphate + H2O → D-Fructose 6-phosphate + Phosphate in the cytosol. Fructose-bisphosphatase (EC 3.1.3.11), encoded by WP_046370384.1.
- GTP + Oxaloacetate → CO2 + GDP + Phosphoenolpyruvate in the cytosol. PEPCK re (EC 4.1.1.32), encoded by WP_052955433.1.
- D-Glycerate 2-phosphate ⇌ 3-Phospho-D-glycerate in the cytosol. Phosphoglycerate mutase (EC 5.4.2.12), encoded by WP_046370924.1 or WP_046371084.1.
- Glycogen → Branching glycogen in the cytosol. 1,4-alpha-glucan branching enzyme (glycogen -> bglycogen) (EC 2.4.1.18), encoded by WP_046371369.1.
- Branching glycogen → Glycogen in the cytosol. Glycogen debranching enzyme (bglycogen -> glycogen) (EC 2.4.1.18), no gene assigned.
- Glycogen + Phosphate → D-Glucose 1-phosphate in the cytosol. Glycogen phosphorylase, encoded by WP_046369468.1 or WP_046371369.1.
- ATP + D-Glucose 1-phosphate + H+ → ADPglucose + Diphosphate in the cytosol. Glucose-1-phosphate adenylyltransferase (EC 2.7.7.27), encoded by WP_046371364.1.
- ADPglucose → ADP + Glycogen + H+ in the cytosol. Glycogen synthase (ADPGlc) (EC 2.4.1.21), encoded by WP_046367457.1 or WP_046370399.1 or WP_046371363.1.

Genes: WP_046367114.1, WP_046369020.1, WP_046368469.1, WP_046371575.1, WP_046370384.1, WP_046371364.1, WP_046369141.1, WP_046370778.1, WP_046371369.1, WP_046369468.1, WP_046367457.1, WP_046370399.1, WP_046371363.1, WP_046368347.1, WP_046369259.1, WP_046371361.1, WP_052955433.1, WP_046369534.1, WP_046369724.1, WP_046370777.1, WP_046370924.1, WP_046371084.1, WP_046368981.1, WP_046367493.1, WP_083990257.1, WP_046369760.1